Pathway: Type II diabetes mellitus - Pipistrellus kuhlii (Kuhl's pipistrelle)
KEGG pathway pkl04930
Organism: Pipistrellus kuhlii (Kuhl's pipistrelle) (Eukaryotes > Animals > Mammals > Chiroptera)
The steps and any description are KEGG's general ones. This genome's genes are matched to them by orthology.
Class: Human Diseases > Endocrine and metabolic disease

Insulin resistance is strongly associated with type II diabetes. "Diabetogenic" factors including FFA, TNFalpha and cellular stress induce insulin resistance through inhibition of IRS1 functions. Serine/threonine phosphorylation, interaction with SOCS, regulation of the expression, modification of the cellular localization, and degradation represent the molecular mechanisms stimulated by them. Various kinases (ERK, JNK, IKKbeta, PKCzeta, PKCtheta and mTOR) are involved in this process. The development of type II diabetes requires impaired beta-cell function. Chronic hyperglycemia has been shown to induce multiple defects in beta-cells. Hyperglycemia has been proposed to lead to large amounts of reactive oxygen species (ROS) in beta-cells, with subsequent damage to cellular components including PDX-1. Loss of PDX-1, a critical regulator of insulin promoter activity, has also been proposed as an important mechanism leading to beta-cell dysfunction. Although there is little doubt as to the importance of genetic factors in type II diabetes, genetic analysis is difficult due to complex interaction among multiple susceptibility genes and between genetic and environmental factors. Genetic studies have therefore given very diverse results. Kir6.2 and IRS are two of the candidate genes. It is known that Kir6.2 and IRS play central roles in insulin secretion and insulin signal transmission, respectively.

[Interactions and regulation (reference wiring, genes placed by orthology)]
* Key: -> activation, -| inhibition, => induced expression, =| repressed expression, --- binding, -+- dissociation, ..> indirect effect, -/- lost interaction, ... state change.
* ADIPOQ ..> SLC2A4
* INS -> INSR
* INSR -> IRS1; IRS1/IRS2/IRS4
* INSR ..> MAPK3/MAPK1
* IRS1/IRS2/IRS4 -> PIK3CB group (PIK3CB, PIK3CA, PIK3CD, PIK3R1, PIK3R2, 118722550 [PIK3R1_2_3])
* PIK3CB group ..> SLC2A4; MTOR; PRKCZ
* PRKCZ -| IRS1/IRS2/IRS4 (phosphorylation)
* MTOR -| IRS1/IRS2/IRS4 (phosphorylation)
* IRS1 -> PIK3CB group
* MAPK3/MAPK1 ..> IRS1/IRS2/IRS4
* TNF ..> IKBKB; MAPK9/MAPK10/MAPK8; MTOR
* MAPK9/MAPK10/MAPK8 -| IRS1/IRS2/IRS4 (phosphorylation)
* MAPK9/MAPK10/MAPK8 is linked to Fatty acid (relation type not given)
* IKBKB -| IRS1/IRS2/IRS4 (phosphorylation)
* IKBKB is linked to Fatty acid (relation type not given)
* SOCS1 group (SOCS1, SOCS2, SOCS3, SOCS4) -| IRS1/IRS2/IRS4; INSR
* PRKCE/PRKCD -| IRS1/IRS2/IRS4 (phosphorylation)
* PRKCE/PRKCD is linked to D-Glucose (relation type not given)
* PDX1 => INS
* ABCC8 is linked to ATP (relation type not given)
* ABCC8 ..> CACNA1A group (CACNA1A, CACNA1B, CACNA1C, CACNA1D, CACNA1E, CACNA1G)
* CACNA1A group is linked to INS via Calcium cation
* KCNJ11 is linked to ATP and Potassium cation (relation type not given)
* KCNJ11 ..> CACNA1A group
* MAFA => INS
* SLC2A2 is linked to D-Glucose (relation type not given)
* HK3 group (HK3, HK2, HKDC1, HK1, GCK) is linked to D-Glucose (relation type not given)
* HK3 group ..> PKM/PKLR/118725984 [PK]
* PKM/PKLR/118725984 [PK] is linked to Pyruvate (relation type not given)

[Genes]
* HK3 (118711850): hexokinase-3 isoform X1 [K00844; EC 2.7.1.1]
* HK2 (118717581): hexokinase-2 isoform X1 [K00844; EC 2.7.1.1]
* HKDC1 (118719161): hexokinase HKDC1 isoform X1 [K00844; EC 2.7.1.1]
* HK1 (118719162): hexokinase-1 isoform X1 [K00844; EC 2.7.1.1]
* 118725984: LOW QUALITY PROTEIN: pyruvate kinase PKM-like [K00873; EC 2.7.1.40]
* PKM (118729440): pyruvate kinase PKM isoform X1 [K00873; EC 2.7.1.40]
* PIK3CB (118715291): phosphatidylinositol 4,5-bisphosphate 3-kinase catalytic subunit beta isoform isoform X1 [K00922; EC 2.7.1.153]
* PIK3CA (118722506): phosphatidylinositol 4,5-bisphosphate 3-kinase catalytic subunit alpha isoform isoform X1 [K00922; EC 2.7.1.153]
* PIK3CD (118731984): phosphatidylinositol 4,5-bisphosphate 3-kinase catalytic subunit delta isoform isoform X1 [K00922; EC 2.7.1.153]
* PIK3R1 (118703803): phosphatidylinositol 3-kinase regulatory subunit alpha isoform X1 [K02649]
* 118722550: phosphatidylinositol 3-kinase regulatory subunit gamma [K02649]
* PIK3R2 (118725879): phosphatidylinositol 3-kinase regulatory subunit beta isoform X1 [K02649]
* TNF (118716986): tumor necrosis factor [K03156]
* CACNA1A (118710344): voltage-dependent calcium channel P/Q type alpha-1A [K04344]
* MAPK3 (118704886): mitogen-activated protein kinase 3 [K04371; EC 2.7.11.24]
* MAPK1 (118725266): mitogen-activated protein kinase 1 isoform X1 [K04371; EC 2.7.11.24]
* MAPK9 (118725940): mitogen-activated protein kinase 9 isoform X1 [K04440; EC 2.7.11.24]
* MAPK10 (118728660): mitogen-activated protein kinase 10 isoform X1 [K04440; EC 2.7.11.24]
* MAPK8 (118732117): mitogen-activated protein kinase 8 isoform X1 [K04440; EC 2.7.11.24]
* INS (118713982): insulin [K04526]
* INSR (118725880): insulin receptor isoform X1 [K04527; EC 2.7.10.1]
* SOCS1 (118703838): suppressor of cytokine signaling 1 [K04694]
* SOCS2 (118729108): suppressor of cytokine signaling 2 [K04695]
* SOCS3 (118704555): suppressor of cytokine signaling 3 [K04696]
* SOCS4 (118717809): suppressor of cytokine signaling 4 [K04697]
* CACNA1B (118707085): voltage-dependent calcium channel N type alpha-1B [K04849]
* CACNA1C (118730029): voltage-dependent L-type calcium channel subunit alpha-1C [K04850]
* CACNA1D (118715119): voltage-dependent L-type calcium channel subunit alpha-1D isoform X1 [K04851]
* CACNA1E (118721359): voltage-dependent calcium channel R type alpha-1E [K04852]
* CACNA1G (118726401): voltage-dependent calcium channel T type alpha-1G [K04854]
* KCNJ11 (118713268): potassium inwardly-rectifying channel subfamily J member 11 [K05004]
* ABCC8 (118713153): ATP-binding cassette subfamily C (CFTR/MRP) member 8 [K05032]
* PRKCD (118715126): protein kinase C delta type isoform X1 [K06068; EC 2.7.11.13]
* IRS2 (118730740): insulin receptor substrate 2 isoform X1 [K07187]
* SLC2A4 (118726811): MFS transporter, SP family, solute carrier family 2 (facilitated glucose transporter), member 4 [K07191]
* MTOR (118732041): serine/threonine-protein kinase mTOR isoform X1 [K07203; EC 2.7.11.1]
* IKBKB (118728482): inhibitor of nuclear factor kappa-B kinase subunit beta isoform X1 [K07209; EC 2.7.11.10]
* ADIPOQ (118723927): adiponectin [K07296]
* SLC2A2 (118723607): MFS transporter, SP family, solute carrier family 2 (facilitated glucose transporter), member 2 [K07593]
* PDX1 (118730050): pancreas/duodenum homeobox protein 1 [K07594]
* MAFA (118718615): transcription factor MafA [K07595]
* PKLR (118721629): pyruvate kinase PKLR isoform X1 [K12406; EC 2.7.1.40]
* GCK (118717989): hexokinase-4 isoform X1 [K12407; EC 2.7.1.2]
* IRS1 (118709201): insulin receptor substrate 1 [K16172]
* IRS4 (118731903): insulin receptor substrate 4 [K17446]
* PRKCE (118717316): protein kinase C epsilon type isoform X1 [K18050; EC 2.7.11.13]
* PRKCZ (118732016): protein kinase C zeta type isoform X1 [K18952; EC 2.7.11.13]
